Organism: Amborella trichopoda
Source: PlantRegMap (part 1 of 9)
Method: promoter scan with the factor's binding motif, no further support

Genes with the motif in their promoter (6953):
evm_27.TU.AmTr_v1.0_scaffold00001.100, evm_27.TU.AmTr_v1.0_scaffold00001.104, evm_27.TU.AmTr_v1.0_scaffold00001.105, evm_27.TU.AmTr_v1.0_scaffold00001.109, evm_27.TU.AmTr_v1.0_scaffold00001.111, evm_27.TU.AmTr_v1.0_scaffold00001.112, evm_27.TU.AmTr_v1.0_scaffold00001.123, evm_27.TU.AmTr_v1.0_scaffold00001.125, evm_27.TU.AmTr_v1.0_scaffold00001.129, evm_27.TU.AmTr_v1.0_scaffold00001.130, evm_27.TU.AmTr_v1.0_scaffold00001.131, evm_27.TU.AmTr_v1.0_scaffold00001.132, evm_27.TU.AmTr_v1.0_scaffold00001.135, evm_27.TU.AmTr_v1.0_scaffold00001.145, evm_27.TU.AmTr_v1.0_scaffold00001.147, evm_27.TU.AmTr_v1.0_scaffold00001.149, evm_27.TU.AmTr_v1.0_scaffold00001.156, evm_27.TU.AmTr_v1.0_scaffold00001.162, evm_27.TU.AmTr_v1.0_scaffold00001.167, evm_27.TU.AmTr_v1.0_scaffold00001.174, evm_27.TU.AmTr_v1.0_scaffold00001.175, evm_27.TU.AmTr_v1.0_scaffold00001.179, evm_27.TU.AmTr_v1.0_scaffold00001.180, evm_27.TU.AmTr_v1.0_scaffold00001.181, evm_27.TU.AmTr_v1.0_scaffold00001.185,
evm_27.TU.AmTr_v1.0_scaffold00001.186, evm_27.TU.AmTr_v1.0_scaffold00001.189, evm_27.TU.AmTr_v1.0_scaffold00001.190, evm_27.TU.AmTr_v1.0_scaffold00001.191, evm_27.TU.AmTr_v1.0_scaffold00001.193, evm_27.TU.AmTr_v1.0_scaffold00001.2, evm_27.TU.AmTr_v1.0_scaffold00001.201, evm_27.TU.AmTr_v1.0_scaffold00001.202, evm_27.TU.AmTr_v1.0_scaffold00001.211, evm_27.TU.AmTr_v1.0_scaffold00001.217, evm_27.TU.AmTr_v1.0_scaffold00001.218, evm_27.TU.AmTr_v1.0_scaffold00001.220, evm_27.TU.AmTr_v1.0_scaffold00001.223, evm_27.TU.AmTr_v1.0_scaffold00001.232, evm_27.TU.AmTr_v1.0_scaffold00001.233, evm_27.TU.AmTr_v1.0_scaffold00001.234, evm_27.TU.AmTr_v1.0_scaffold00001.235, evm_27.TU.AmTr_v1.0_scaffold00001.240, evm_27.TU.AmTr_v1.0_scaffold00001.242, evm_27.TU.AmTr_v1.0_scaffold00001.245, evm_27.TU.AmTr_v1.0_scaffold00001.248, evm_27.TU.AmTr_v1.0_scaffold00001.249, evm_27.TU.AmTr_v1.0_scaffold00001.25, evm_27.TU.AmTr_v1.0_scaffold00001.254, evm_27.TU.AmTr_v1.0_scaffold00001.26,
evm_27.TU.AmTr_v1.0_scaffold00001.269, evm_27.TU.AmTr_v1.0_scaffold00001.273, evm_27.TU.AmTr_v1.0_scaffold00001.274, evm_27.TU.AmTr_v1.0_scaffold00001.276, evm_27.TU.AmTr_v1.0_scaffold00001.278, evm_27.TU.AmTr_v1.0_scaffold00001.289, evm_27.TU.AmTr_v1.0_scaffold00001.293, evm_27.TU.AmTr_v1.0_scaffold00001.295, evm_27.TU.AmTr_v1.0_scaffold00001.298, evm_27.TU.AmTr_v1.0_scaffold00001.30, evm_27.TU.AmTr_v1.0_scaffold00001.301, evm_27.TU.AmTr_v1.0_scaffold00001.305, evm_27.TU.AmTr_v1.0_scaffold00001.308, evm_27.TU.AmTr_v1.0_scaffold00001.325, evm_27.TU.AmTr_v1.0_scaffold00001.327, evm_27.TU.AmTr_v1.0_scaffold00001.33, evm_27.TU.AmTr_v1.0_scaffold00001.339, evm_27.TU.AmTr_v1.0_scaffold00001.343, evm_27.TU.AmTr_v1.0_scaffold00001.35, evm_27.TU.AmTr_v1.0_scaffold00001.355, evm_27.TU.AmTr_v1.0_scaffold00001.36, evm_27.TU.AmTr_v1.0_scaffold00001.360, evm_27.TU.AmTr_v1.0_scaffold00001.361, evm_27.TU.AmTr_v1.0_scaffold00001.363, evm_27.TU.AmTr_v1.0_scaffold00001.365,
evm_27.TU.AmTr_v1.0_scaffold00001.366, evm_27.TU.AmTr_v1.0_scaffold00001.367, evm_27.TU.AmTr_v1.0_scaffold00001.368, evm_27.TU.AmTr_v1.0_scaffold00001.372, evm_27.TU.AmTr_v1.0_scaffold00001.375, evm_27.TU.AmTr_v1.0_scaffold00001.38, evm_27.TU.AmTr_v1.0_scaffold00001.383, evm_27.TU.AmTr_v1.0_scaffold00001.384, evm_27.TU.AmTr_v1.0_scaffold00001.385, evm_27.TU.AmTr_v1.0_scaffold00001.388, evm_27.TU.AmTr_v1.0_scaffold00001.392, evm_27.TU.AmTr_v1.0_scaffold00001.393, evm_27.TU.AmTr_v1.0_scaffold00001.399, evm_27.TU.AmTr_v1.0_scaffold00001.40, evm_27.TU.AmTr_v1.0_scaffold00001.402, evm_27.TU.AmTr_v1.0_scaffold00001.405, evm_27.TU.AmTr_v1.0_scaffold00001.406, evm_27.TU.AmTr_v1.0_scaffold00001.410, evm_27.TU.AmTr_v1.0_scaffold00001.411, evm_27.TU.AmTr_v1.0_scaffold00001.412, evm_27.TU.AmTr_v1.0_scaffold00001.413, evm_27.TU.AmTr_v1.0_scaffold00001.418, evm_27.TU.AmTr_v1.0_scaffold00001.420, evm_27.TU.AmTr_v1.0_scaffold00001.427, evm_27.TU.AmTr_v1.0_scaffold00001.431,
evm_27.TU.AmTr_v1.0_scaffold00001.432, evm_27.TU.AmTr_v1.0_scaffold00001.436, evm_27.TU.AmTr_v1.0_scaffold00001.437, evm_27.TU.AmTr_v1.0_scaffold00001.438, evm_27.TU.AmTr_v1.0_scaffold00001.439, evm_27.TU.AmTr_v1.0_scaffold00001.44, evm_27.TU.AmTr_v1.0_scaffold00001.445, evm_27.TU.AmTr_v1.0_scaffold00001.447, evm_27.TU.AmTr_v1.0_scaffold00001.448, evm_27.TU.AmTr_v1.0_scaffold00001.452, evm_27.TU.AmTr_v1.0_scaffold00001.453, evm_27.TU.AmTr_v1.0_scaffold00001.455, evm_27.TU.AmTr_v1.0_scaffold00001.457, evm_27.TU.AmTr_v1.0_scaffold00001.460, evm_27.TU.AmTr_v1.0_scaffold00001.461, evm_27.TU.AmTr_v1.0_scaffold00001.464, evm_27.TU.AmTr_v1.0_scaffold00001.472, evm_27.TU.AmTr_v1.0_scaffold00001.475, evm_27.TU.AmTr_v1.0_scaffold00001.476, evm_27.TU.AmTr_v1.0_scaffold00001.477, evm_27.TU.AmTr_v1.0_scaffold00001.478, evm_27.TU.AmTr_v1.0_scaffold00001.479, evm_27.TU.AmTr_v1.0_scaffold00001.490, evm_27.TU.AmTr_v1.0_scaffold00001.491, evm_27.TU.AmTr_v1.0_scaffold00001.492,
evm_27.TU.AmTr_v1.0_scaffold00001.493, evm_27.TU.AmTr_v1.0_scaffold00001.504, evm_27.TU.AmTr_v1.0_scaffold00001.509, evm_27.TU.AmTr_v1.0_scaffold00001.511, evm_27.TU.AmTr_v1.0_scaffold00001.519, evm_27.TU.AmTr_v1.0_scaffold00001.522, evm_27.TU.AmTr_v1.0_scaffold00001.523, evm_27.TU.AmTr_v1.0_scaffold00001.525, evm_27.TU.AmTr_v1.0_scaffold00001.527, evm_27.TU.AmTr_v1.0_scaffold00001.531, evm_27.TU.AmTr_v1.0_scaffold00001.532, evm_27.TU.AmTr_v1.0_scaffold00001.533, evm_27.TU.AmTr_v1.0_scaffold00001.538, evm_27.TU.AmTr_v1.0_scaffold00001.550, evm_27.TU.AmTr_v1.0_scaffold00001.553, evm_27.TU.AmTr_v1.0_scaffold00001.558, evm_27.TU.AmTr_v1.0_scaffold00001.563, evm_27.TU.AmTr_v1.0_scaffold00001.569, evm_27.TU.AmTr_v1.0_scaffold00001.572, evm_27.TU.AmTr_v1.0_scaffold00001.573, evm_27.TU.AmTr_v1.0_scaffold00001.575, evm_27.TU.AmTr_v1.0_scaffold00001.576, evm_27.TU.AmTr_v1.0_scaffold00001.578, evm_27.TU.AmTr_v1.0_scaffold00001.581, evm_27.TU.AmTr_v1.0_scaffold00001.588,
evm_27.TU.AmTr_v1.0_scaffold00001.591, evm_27.TU.AmTr_v1.0_scaffold00001.65, evm_27.TU.AmTr_v1.0_scaffold00001.67, evm_27.TU.AmTr_v1.0_scaffold00001.74, evm_27.TU.AmTr_v1.0_scaffold00001.77, evm_27.TU.AmTr_v1.0_scaffold00001.78, evm_27.TU.AmTr_v1.0_scaffold00001.80, evm_27.TU.AmTr_v1.0_scaffold00001.84, evm_27.TU.AmTr_v1.0_scaffold00001.86, evm_27.TU.AmTr_v1.0_scaffold00001.9, evm_27.TU.AmTr_v1.0_scaffold00002.10, evm_27.TU.AmTr_v1.0_scaffold00002.100, evm_27.TU.AmTr_v1.0_scaffold00002.101, evm_27.TU.AmTr_v1.0_scaffold00002.108, evm_27.TU.AmTr_v1.0_scaffold00002.109, evm_27.TU.AmTr_v1.0_scaffold00002.112, evm_27.TU.AmTr_v1.0_scaffold00002.113, evm_27.TU.AmTr_v1.0_scaffold00002.114, evm_27.TU.AmTr_v1.0_scaffold00002.118, evm_27.TU.AmTr_v1.0_scaffold00002.121, evm_27.TU.AmTr_v1.0_scaffold00002.122, evm_27.TU.AmTr_v1.0_scaffold00002.124, evm_27.TU.AmTr_v1.0_scaffold00002.128, evm_27.TU.AmTr_v1.0_scaffold00002.129, evm_27.TU.AmTr_v1.0_scaffold00002.130,
evm_27.TU.AmTr_v1.0_scaffold00002.134, evm_27.TU.AmTr_v1.0_scaffold00002.136, evm_27.TU.AmTr_v1.0_scaffold00002.137, evm_27.TU.AmTr_v1.0_scaffold00002.139, evm_27.TU.AmTr_v1.0_scaffold00002.141, evm_27.TU.AmTr_v1.0_scaffold00002.148, evm_27.TU.AmTr_v1.0_scaffold00002.149, evm_27.TU.AmTr_v1.0_scaffold00002.15, evm_27.TU.AmTr_v1.0_scaffold00002.158, evm_27.TU.AmTr_v1.0_scaffold00002.159, evm_27.TU.AmTr_v1.0_scaffold00002.16, evm_27.TU.AmTr_v1.0_scaffold00002.161, evm_27.TU.AmTr_v1.0_scaffold00002.164, evm_27.TU.AmTr_v1.0_scaffold00002.165, evm_27.TU.AmTr_v1.0_scaffold00002.166, evm_27.TU.AmTr_v1.0_scaffold00002.168, evm_27.TU.AmTr_v1.0_scaffold00002.176, evm_27.TU.AmTr_v1.0_scaffold00002.177, evm_27.TU.AmTr_v1.0_scaffold00002.181, evm_27.TU.AmTr_v1.0_scaffold00002.182, evm_27.TU.AmTr_v1.0_scaffold00002.185, evm_27.TU.AmTr_v1.0_scaffold00002.189, evm_27.TU.AmTr_v1.0_scaffold00002.197, evm_27.TU.AmTr_v1.0_scaffold00002.20, evm_27.TU.AmTr_v1.0_scaffold00002.205,
evm_27.TU.AmTr_v1.0_scaffold00002.206, evm_27.TU.AmTr_v1.0_scaffold00002.207, evm_27.TU.AmTr_v1.0_scaffold00002.208, evm_27.TU.AmTr_v1.0_scaffold00002.210, evm_27.TU.AmTr_v1.0_scaffold00002.22, evm_27.TU.AmTr_v1.0_scaffold00002.220, evm_27.TU.AmTr_v1.0_scaffold00002.223, evm_27.TU.AmTr_v1.0_scaffold00002.225, evm_27.TU.AmTr_v1.0_scaffold00002.227, evm_27.TU.AmTr_v1.0_scaffold00002.231, evm_27.TU.AmTr_v1.0_scaffold00002.233, evm_27.TU.AmTr_v1.0_scaffold00002.234, evm_27.TU.AmTr_v1.0_scaffold00002.235, evm_27.TU.AmTr_v1.0_scaffold00002.236, evm_27.TU.AmTr_v1.0_scaffold00002.247, evm_27.TU.AmTr_v1.0_scaffold00002.25, evm_27.TU.AmTr_v1.0_scaffold00002.250, evm_27.TU.AmTr_v1.0_scaffold00002.253, evm_27.TU.AmTr_v1.0_scaffold00002.254, evm_27.TU.AmTr_v1.0_scaffold00002.257, evm_27.TU.AmTr_v1.0_scaffold00002.258, evm_27.TU.AmTr_v1.0_scaffold00002.26, evm_27.TU.AmTr_v1.0_scaffold00002.261, evm_27.TU.AmTr_v1.0_scaffold00002.268, evm_27.TU.AmTr_v1.0_scaffold00002.272,
evm_27.TU.AmTr_v1.0_scaffold00002.273, evm_27.TU.AmTr_v1.0_scaffold00002.274, evm_27.TU.AmTr_v1.0_scaffold00002.275, evm_27.TU.AmTr_v1.0_scaffold00002.277, evm_27.TU.AmTr_v1.0_scaffold00002.279, evm_27.TU.AmTr_v1.0_scaffold00002.28, evm_27.TU.AmTr_v1.0_scaffold00002.280, evm_27.TU.AmTr_v1.0_scaffold00002.284, evm_27.TU.AmTr_v1.0_scaffold00002.285, evm_27.TU.AmTr_v1.0_scaffold00002.286, evm_27.TU.AmTr_v1.0_scaffold00002.288, evm_27.TU.AmTr_v1.0_scaffold00002.289, evm_27.TU.AmTr_v1.0_scaffold00002.29, evm_27.TU.AmTr_v1.0_scaffold00002.290, evm_27.TU.AmTr_v1.0_scaffold00002.291, evm_27.TU.AmTr_v1.0_scaffold00002.292, evm_27.TU.AmTr_v1.0_scaffold00002.294, evm_27.TU.AmTr_v1.0_scaffold00002.296, evm_27.TU.AmTr_v1.0_scaffold00002.297, evm_27.TU.AmTr_v1.0_scaffold00002.298, evm_27.TU.AmTr_v1.0_scaffold00002.299, evm_27.TU.AmTr_v1.0_scaffold00002.300, evm_27.TU.AmTr_v1.0_scaffold00002.301, evm_27.TU.AmTr_v1.0_scaffold00002.308, evm_27.TU.AmTr_v1.0_scaffold00002.310,
evm_27.TU.AmTr_v1.0_scaffold00002.312, evm_27.TU.AmTr_v1.0_scaffold00002.314, evm_27.TU.AmTr_v1.0_scaffold00002.315, evm_27.TU.AmTr_v1.0_scaffold00002.325, evm_27.TU.AmTr_v1.0_scaffold00002.327, evm_27.TU.AmTr_v1.0_scaffold00002.328, evm_27.TU.AmTr_v1.0_scaffold00002.334, evm_27.TU.AmTr_v1.0_scaffold00002.335, evm_27.TU.AmTr_v1.0_scaffold00002.338, evm_27.TU.AmTr_v1.0_scaffold00002.342, evm_27.TU.AmTr_v1.0_scaffold00002.343, evm_27.TU.AmTr_v1.0_scaffold00002.345, evm_27.TU.AmTr_v1.0_scaffold00002.357, evm_27.TU.AmTr_v1.0_scaffold00002.359, evm_27.TU.AmTr_v1.0_scaffold00002.360, evm_27.TU.AmTr_v1.0_scaffold00002.37, evm_27.TU.AmTr_v1.0_scaffold00002.373, evm_27.TU.AmTr_v1.0_scaffold00002.375, evm_27.TU.AmTr_v1.0_scaffold00002.376, evm_27.TU.AmTr_v1.0_scaffold00002.377, evm_27.TU.AmTr_v1.0_scaffold00002.38, evm_27.TU.AmTr_v1.0_scaffold00002.381, evm_27.TU.AmTr_v1.0_scaffold00002.385, evm_27.TU.AmTr_v1.0_scaffold00002.390, evm_27.TU.AmTr_v1.0_scaffold00002.394,
evm_27.TU.AmTr_v1.0_scaffold00002.395, evm_27.TU.AmTr_v1.0_scaffold00002.396, evm_27.TU.AmTr_v1.0_scaffold00002.399, evm_27.TU.AmTr_v1.0_scaffold00002.4, evm_27.TU.AmTr_v1.0_scaffold00002.409, evm_27.TU.AmTr_v1.0_scaffold00002.41, evm_27.TU.AmTr_v1.0_scaffold00002.410, evm_27.TU.AmTr_v1.0_scaffold00002.411, evm_27.TU.AmTr_v1.0_scaffold00002.418, evm_27.TU.AmTr_v1.0_scaffold00002.419, evm_27.TU.AmTr_v1.0_scaffold00002.423, evm_27.TU.AmTr_v1.0_scaffold00002.424, evm_27.TU.AmTr_v1.0_scaffold00002.427, evm_27.TU.AmTr_v1.0_scaffold00002.428, evm_27.TU.AmTr_v1.0_scaffold00002.429, evm_27.TU.AmTr_v1.0_scaffold00002.43, evm_27.TU.AmTr_v1.0_scaffold00002.435, evm_27.TU.AmTr_v1.0_scaffold00002.445, evm_27.TU.AmTr_v1.0_scaffold00002.452, evm_27.TU.AmTr_v1.0_scaffold00002.458, evm_27.TU.AmTr_v1.0_scaffold00002.460, evm_27.TU.AmTr_v1.0_scaffold00002.463, evm_27.TU.AmTr_v1.0_scaffold00002.466, evm_27.TU.AmTr_v1.0_scaffold00002.487, evm_27.TU.AmTr_v1.0_scaffold00002.490,
evm_27.TU.AmTr_v1.0_scaffold00002.498, evm_27.TU.AmTr_v1.0_scaffold00002.500, evm_27.TU.AmTr_v1.0_scaffold00002.504, evm_27.TU.AmTr_v1.0_scaffold00002.506, evm_27.TU.AmTr_v1.0_scaffold00002.509, evm_27.TU.AmTr_v1.0_scaffold00002.512, evm_27.TU.AmTr_v1.0_scaffold00002.514, evm_27.TU.AmTr_v1.0_scaffold00002.516, evm_27.TU.AmTr_v1.0_scaffold00002.517, evm_27.TU.AmTr_v1.0_scaffold00002.518, evm_27.TU.AmTr_v1.0_scaffold00002.519, evm_27.TU.AmTr_v1.0_scaffold00002.520, evm_27.TU.AmTr_v1.0_scaffold00002.526, evm_27.TU.AmTr_v1.0_scaffold00002.529, evm_27.TU.AmTr_v1.0_scaffold00002.536, evm_27.TU.AmTr_v1.0_scaffold00002.539, evm_27.TU.AmTr_v1.0_scaffold00002.54, evm_27.TU.AmTr_v1.0_scaffold00002.540, evm_27.TU.AmTr_v1.0_scaffold00002.541, evm_27.TU.AmTr_v1.0_scaffold00002.548, evm_27.TU.AmTr_v1.0_scaffold00002.557, evm_27.TU.AmTr_v1.0_scaffold00002.559, evm_27.TU.AmTr_v1.0_scaffold00002.564, evm_27.TU.AmTr_v1.0_scaffold00002.565, evm_27.TU.AmTr_v1.0_scaffold00002.569,
evm_27.TU.AmTr_v1.0_scaffold00002.57, evm_27.TU.AmTr_v1.0_scaffold00002.585, evm_27.TU.AmTr_v1.0_scaffold00002.588, evm_27.TU.AmTr_v1.0_scaffold00002.589, evm_27.TU.AmTr_v1.0_scaffold00002.590, evm_27.TU.AmTr_v1.0_scaffold00002.597, evm_27.TU.AmTr_v1.0_scaffold00002.607, evm_27.TU.AmTr_v1.0_scaffold00002.611, evm_27.TU.AmTr_v1.0_scaffold00002.613, evm_27.TU.AmTr_v1.0_scaffold00002.616, evm_27.TU.AmTr_v1.0_scaffold00002.617, evm_27.TU.AmTr_v1.0_scaffold00002.618, evm_27.TU.AmTr_v1.0_scaffold00002.62, evm_27.TU.AmTr_v1.0_scaffold00002.620, evm_27.TU.AmTr_v1.0_scaffold00002.630, evm_27.TU.AmTr_v1.0_scaffold00002.632, evm_27.TU.AmTr_v1.0_scaffold00002.634, evm_27.TU.AmTr_v1.0_scaffold00002.637, evm_27.TU.AmTr_v1.0_scaffold00002.643, evm_27.TU.AmTr_v1.0_scaffold00002.644, evm_27.TU.AmTr_v1.0_scaffold00002.651, evm_27.TU.AmTr_v1.0_scaffold00002.652, evm_27.TU.AmTr_v1.0_scaffold00002.655, evm_27.TU.AmTr_v1.0_scaffold00002.657, evm_27.TU.AmTr_v1.0_scaffold00002.662,
evm_27.TU.AmTr_v1.0_scaffold00002.664, evm_27.TU.AmTr_v1.0_scaffold00002.670, evm_27.TU.AmTr_v1.0_scaffold00002.73, evm_27.TU.AmTr_v1.0_scaffold00002.74, evm_27.TU.AmTr_v1.0_scaffold00002.8, evm_27.TU.AmTr_v1.0_scaffold00002.83, evm_27.TU.AmTr_v1.0_scaffold00002.87, evm_27.TU.AmTr_v1.0_scaffold00002.92, evm_27.TU.AmTr_v1.0_scaffold00002.93, evm_27.TU.AmTr_v1.0_scaffold00002.96, evm_27.TU.AmTr_v1.0_scaffold00003.1, evm_27.TU.AmTr_v1.0_scaffold00003.102, evm_27.TU.AmTr_v1.0_scaffold00003.104, evm_27.TU.AmTr_v1.0_scaffold00003.105, evm_27.TU.AmTr_v1.0_scaffold00003.107, evm_27.TU.AmTr_v1.0_scaffold00003.108, evm_27.TU.AmTr_v1.0_scaffold00003.109, evm_27.TU.AmTr_v1.0_scaffold00003.111, evm_27.TU.AmTr_v1.0_scaffold00003.117, evm_27.TU.AmTr_v1.0_scaffold00003.119, evm_27.TU.AmTr_v1.0_scaffold00003.133, evm_27.TU.AmTr_v1.0_scaffold00003.138, evm_27.TU.AmTr_v1.0_scaffold00003.140, evm_27.TU.AmTr_v1.0_scaffold00003.147, evm_27.TU.AmTr_v1.0_scaffold00003.155,
evm_27.TU.AmTr_v1.0_scaffold00003.156, evm_27.TU.AmTr_v1.0_scaffold00003.169, evm_27.TU.AmTr_v1.0_scaffold00003.170, evm_27.TU.AmTr_v1.0_scaffold00003.171, evm_27.TU.AmTr_v1.0_scaffold00003.174, evm_27.TU.AmTr_v1.0_scaffold00003.178, evm_27.TU.AmTr_v1.0_scaffold00003.18, evm_27.TU.AmTr_v1.0_scaffold00003.181, evm_27.TU.AmTr_v1.0_scaffold00003.187, evm_27.TU.AmTr_v1.0_scaffold00003.203, evm_27.TU.AmTr_v1.0_scaffold00003.204, evm_27.TU.AmTr_v1.0_scaffold00003.208, evm_27.TU.AmTr_v1.0_scaffold00003.209, evm_27.TU.AmTr_v1.0_scaffold00003.210, evm_27.TU.AmTr_v1.0_scaffold00003.212, evm_27.TU.AmTr_v1.0_scaffold00003.213, evm_27.TU.AmTr_v1.0_scaffold00003.218, evm_27.TU.AmTr_v1.0_scaffold00003.219, evm_27.TU.AmTr_v1.0_scaffold00003.221, evm_27.TU.AmTr_v1.0_scaffold00003.222, evm_27.TU.AmTr_v1.0_scaffold00003.226, evm_27.TU.AmTr_v1.0_scaffold00003.229, evm_27.TU.AmTr_v1.0_scaffold00003.232, evm_27.TU.AmTr_v1.0_scaffold00003.239, evm_27.TU.AmTr_v1.0_scaffold00003.240,
evm_27.TU.AmTr_v1.0_scaffold00003.241, evm_27.TU.AmTr_v1.0_scaffold00003.242, evm_27.TU.AmTr_v1.0_scaffold00003.247, evm_27.TU.AmTr_v1.0_scaffold00003.250, evm_27.TU.AmTr_v1.0_scaffold00003.252, evm_27.TU.AmTr_v1.0_scaffold00003.254, evm_27.TU.AmTr_v1.0_scaffold00003.255, evm_27.TU.AmTr_v1.0_scaffold00003.258, evm_27.TU.AmTr_v1.0_scaffold00003.262, evm_27.TU.AmTr_v1.0_scaffold00003.263, evm_27.TU.AmTr_v1.0_scaffold00003.267, evm_27.TU.AmTr_v1.0_scaffold00003.268, evm_27.TU.AmTr_v1.0_scaffold00003.269, evm_27.TU.AmTr_v1.0_scaffold00003.270, evm_27.TU.AmTr_v1.0_scaffold00003.275, evm_27.TU.AmTr_v1.0_scaffold00003.276, evm_27.TU.AmTr_v1.0_scaffold00003.277, evm_27.TU.AmTr_v1.0_scaffold00003.278, evm_27.TU.AmTr_v1.0_scaffold00003.279, evm_27.TU.AmTr_v1.0_scaffold00003.287, evm_27.TU.AmTr_v1.0_scaffold00003.289, evm_27.TU.AmTr_v1.0_scaffold00003.295, evm_27.TU.AmTr_v1.0_scaffold00003.296, evm_27.TU.AmTr_v1.0_scaffold00003.297, evm_27.TU.AmTr_v1.0_scaffold00003.298,
evm_27.TU.AmTr_v1.0_scaffold00003.300, evm_27.TU.AmTr_v1.0_scaffold00003.302, evm_27.TU.AmTr_v1.0_scaffold00003.304, evm_27.TU.AmTr_v1.0_scaffold00003.305, evm_27.TU.AmTr_v1.0_scaffold00003.307, evm_27.TU.AmTr_v1.0_scaffold00003.312, evm_27.TU.AmTr_v1.0_scaffold00003.316, evm_27.TU.AmTr_v1.0_scaffold00003.317, evm_27.TU.AmTr_v1.0_scaffold00003.318, evm_27.TU.AmTr_v1.0_scaffold00003.326, evm_27.TU.AmTr_v1.0_scaffold00003.348, evm_27.TU.AmTr_v1.0_scaffold00003.351, evm_27.TU.AmTr_v1.0_scaffold00003.354, evm_27.TU.AmTr_v1.0_scaffold00003.363, evm_27.TU.AmTr_v1.0_scaffold00003.364, evm_27.TU.AmTr_v1.0_scaffold00003.370, evm_27.TU.AmTr_v1.0_scaffold00003.371, evm_27.TU.AmTr_v1.0_scaffold00003.374, evm_27.TU.AmTr_v1.0_scaffold00003.375, evm_27.TU.AmTr_v1.0_scaffold00003.376, evm_27.TU.AmTr_v1.0_scaffold00003.387, evm_27.TU.AmTr_v1.0_scaffold00003.39, evm_27.TU.AmTr_v1.0_scaffold00003.391, evm_27.TU.AmTr_v1.0_scaffold00003.40, evm_27.TU.AmTr_v1.0_scaffold00003.407,
evm_27.TU.AmTr_v1.0_scaffold00003.410, evm_27.TU.AmTr_v1.0_scaffold00003.413, evm_27.TU.AmTr_v1.0_scaffold00003.414, evm_27.TU.AmTr_v1.0_scaffold00003.426, evm_27.TU.AmTr_v1.0_scaffold00003.429, evm_27.TU.AmTr_v1.0_scaffold00003.43, evm_27.TU.AmTr_v1.0_scaffold00003.434, evm_27.TU.AmTr_v1.0_scaffold00003.436, evm_27.TU.AmTr_v1.0_scaffold00003.441, evm_27.TU.AmTr_v1.0_scaffold00003.445, evm_27.TU.AmTr_v1.0_scaffold00003.446, evm_27.TU.AmTr_v1.0_scaffold00003.459, evm_27.TU.AmTr_v1.0_scaffold00003.464, evm_27.TU.AmTr_v1.0_scaffold00003.470, evm_27.TU.AmTr_v1.0_scaffold00003.48, evm_27.TU.AmTr_v1.0_scaffold00003.49, evm_27.TU.AmTr_v1.0_scaffold00003.5, evm_27.TU.AmTr_v1.0_scaffold00003.50, evm_27.TU.AmTr_v1.0_scaffold00003.56, evm_27.TU.AmTr_v1.0_scaffold00003.58, evm_27.TU.AmTr_v1.0_scaffold00003.60, evm_27.TU.AmTr_v1.0_scaffold00003.82, evm_27.TU.AmTr_v1.0_scaffold00003.83, evm_27.TU.AmTr_v1.0_scaffold00003.85, evm_27.TU.AmTr_v1.0_scaffold00003.89,
evm_27.TU.AmTr_v1.0_scaffold00003.91, evm_27.TU.AmTr_v1.0_scaffold00003.92, evm_27.TU.AmTr_v1.0_scaffold00003.95, evm_27.TU.AmTr_v1.0_scaffold00003.99, evm_27.TU.AmTr_v1.0_scaffold00004.114, evm_27.TU.AmTr_v1.0_scaffold00004.115, evm_27.TU.AmTr_v1.0_scaffold00004.118, evm_27.TU.AmTr_v1.0_scaffold00004.119, evm_27.TU.AmTr_v1.0_scaffold00004.12, evm_27.TU.AmTr_v1.0_scaffold00004.123, evm_27.TU.AmTr_v1.0_scaffold00004.125, evm_27.TU.AmTr_v1.0_scaffold00004.131, evm_27.TU.AmTr_v1.0_scaffold00004.132, evm_27.TU.AmTr_v1.0_scaffold00004.137, evm_27.TU.AmTr_v1.0_scaffold00004.140, evm_27.TU.AmTr_v1.0_scaffold00004.154, evm_27.TU.AmTr_v1.0_scaffold00004.155, evm_27.TU.AmTr_v1.0_scaffold00004.167, evm_27.TU.AmTr_v1.0_scaffold00004.176, evm_27.TU.AmTr_v1.0_scaffold00004.179, evm_27.TU.AmTr_v1.0_scaffold00004.180, evm_27.TU.AmTr_v1.0_scaffold00004.181, evm_27.TU.AmTr_v1.0_scaffold00004.182, evm_27.TU.AmTr_v1.0_scaffold00004.190, evm_27.TU.AmTr_v1.0_scaffold00004.191,
evm_27.TU.AmTr_v1.0_scaffold00004.192, evm_27.TU.AmTr_v1.0_scaffold00004.194, evm_27.TU.AmTr_v1.0_scaffold00004.196, evm_27.TU.AmTr_v1.0_scaffold00004.199, evm_27.TU.AmTr_v1.0_scaffold00004.201, evm_27.TU.AmTr_v1.0_scaffold00004.207, evm_27.TU.AmTr_v1.0_scaffold00004.208, evm_27.TU.AmTr_v1.0_scaffold00004.218, evm_27.TU.AmTr_v1.0_scaffold00004.221, evm_27.TU.AmTr_v1.0_scaffold00004.222, evm_27.TU.AmTr_v1.0_scaffold00004.227, evm_27.TU.AmTr_v1.0_scaffold00004.228, evm_27.TU.AmTr_v1.0_scaffold00004.23, evm_27.TU.AmTr_v1.0_scaffold00004.235, evm_27.TU.AmTr_v1.0_scaffold00004.245, evm_27.TU.AmTr_v1.0_scaffold00004.249, evm_27.TU.AmTr_v1.0_scaffold00004.250, evm_27.TU.AmTr_v1.0_scaffold00004.251, evm_27.TU.AmTr_v1.0_scaffold00004.260, evm_27.TU.AmTr_v1.0_scaffold00004.262, evm_27.TU.AmTr_v1.0_scaffold00004.266, evm_27.TU.AmTr_v1.0_scaffold00004.269, evm_27.TU.AmTr_v1.0_scaffold00004.27, evm_27.TU.AmTr_v1.0_scaffold00004.272, evm_27.TU.AmTr_v1.0_scaffold00004.274,
evm_27.TU.AmTr_v1.0_scaffold00004.279, evm_27.TU.AmTr_v1.0_scaffold00004.28, evm_27.TU.AmTr_v1.0_scaffold00004.282, evm_27.TU.AmTr_v1.0_scaffold00004.284, evm_27.TU.AmTr_v1.0_scaffold00004.285, evm_27.TU.AmTr_v1.0_scaffold00004.286, evm_27.TU.AmTr_v1.0_scaffold00004.290, evm_27.TU.AmTr_v1.0_scaffold00004.295, evm_27.TU.AmTr_v1.0_scaffold00004.298, evm_27.TU.AmTr_v1.0_scaffold00004.3, evm_27.TU.AmTr_v1.0_scaffold00004.301, evm_27.TU.AmTr_v1.0_scaffold00004.303, evm_27.TU.AmTr_v1.0_scaffold00004.36, evm_27.TU.AmTr_v1.0_scaffold00004.38, evm_27.TU.AmTr_v1.0_scaffold00004.4, evm_27.TU.AmTr_v1.0_scaffold00004.41, evm_27.TU.AmTr_v1.0_scaffold00004.42, evm_27.TU.AmTr_v1.0_scaffold00004.46, evm_27.TU.AmTr_v1.0_scaffold00004.5, evm_27.TU.AmTr_v1.0_scaffold00004.54, evm_27.TU.AmTr_v1.0_scaffold00004.56, evm_27.TU.AmTr_v1.0_scaffold00004.57, evm_27.TU.AmTr_v1.0_scaffold00004.58, evm_27.TU.AmTr_v1.0_scaffold00004.61, evm_27.TU.AmTr_v1.0_scaffold00004.64,
evm_27.TU.AmTr_v1.0_scaffold00004.69, evm_27.TU.AmTr_v1.0_scaffold00004.70, evm_27.TU.AmTr_v1.0_scaffold00004.72, evm_27.TU.AmTr_v1.0_scaffold00004.73, evm_27.TU.AmTr_v1.0_scaffold00004.8, evm_27.TU.AmTr_v1.0_scaffold00004.81, evm_27.TU.AmTr_v1.0_scaffold00004.9, evm_27.TU.AmTr_v1.0_scaffold00004.96, evm_27.TU.AmTr_v1.0_scaffold00005.109, evm_27.TU.AmTr_v1.0_scaffold00005.11, evm_27.TU.AmTr_v1.0_scaffold00005.112, evm_27.TU.AmTr_v1.0_scaffold00005.114, evm_27.TU.AmTr_v1.0_scaffold00005.118, evm_27.TU.AmTr_v1.0_scaffold00005.119, evm_27.TU.AmTr_v1.0_scaffold00005.123, evm_27.TU.AmTr_v1.0_scaffold00005.125, evm_27.TU.AmTr_v1.0_scaffold00005.128, evm_27.TU.AmTr_v1.0_scaffold00005.13, evm_27.TU.AmTr_v1.0_scaffold00005.130, evm_27.TU.AmTr_v1.0_scaffold00005.133, evm_27.TU.AmTr_v1.0_scaffold00005.134, evm_27.TU.AmTr_v1.0_scaffold00005.135, evm_27.TU.AmTr_v1.0_scaffold00005.139, evm_27.TU.AmTr_v1.0_scaffold00005.140, evm_27.TU.AmTr_v1.0_scaffold00005.142,
evm_27.TU.AmTr_v1.0_scaffold00005.143, evm_27.TU.AmTr_v1.0_scaffold00005.151, evm_27.TU.AmTr_v1.0_scaffold00005.152, evm_27.TU.AmTr_v1.0_scaffold00005.153, evm_27.TU.AmTr_v1.0_scaffold00005.161, evm_27.TU.AmTr_v1.0_scaffold00005.167, evm_27.TU.AmTr_v1.0_scaffold00005.168, evm_27.TU.AmTr_v1.0_scaffold00005.173, evm_27.TU.AmTr_v1.0_scaffold00005.176, evm_27.TU.AmTr_v1.0_scaffold00005.177, evm_27.TU.AmTr_v1.0_scaffold00005.181, evm_27.TU.AmTr_v1.0_scaffold00005.189, evm_27.TU.AmTr_v1.0_scaffold00005.190, evm_27.TU.AmTr_v1.0_scaffold00005.191, evm_27.TU.AmTr_v1.0_scaffold00005.2, evm_27.TU.AmTr_v1.0_scaffold00005.202, evm_27.TU.AmTr_v1.0_scaffold00005.206, evm_27.TU.AmTr_v1.0_scaffold00005.208, evm_27.TU.AmTr_v1.0_scaffold00005.214, evm_27.TU.AmTr_v1.0_scaffold00005.215, evm_27.TU.AmTr_v1.0_scaffold00005.217, evm_27.TU.AmTr_v1.0_scaffold00005.218, evm_27.TU.AmTr_v1.0_scaffold00005.219, evm_27.TU.AmTr_v1.0_scaffold00005.220, evm_27.TU.AmTr_v1.0_scaffold00005.221,
evm_27.TU.AmTr_v1.0_scaffold00005.225, evm_27.TU.AmTr_v1.0_scaffold00005.226, evm_27.TU.AmTr_v1.0_scaffold00005.227, evm_27.TU.AmTr_v1.0_scaffold00005.230, evm_27.TU.AmTr_v1.0_scaffold00005.233, evm_27.TU.AmTr_v1.0_scaffold00005.234, evm_27.TU.AmTr_v1.0_scaffold00005.237, evm_27.TU.AmTr_v1.0_scaffold00005.243, evm_27.TU.AmTr_v1.0_scaffold00005.250, evm_27.TU.AmTr_v1.0_scaffold00005.252, evm_27.TU.AmTr_v1.0_scaffold00005.253, evm_27.TU.AmTr_v1.0_scaffold00005.254, evm_27.TU.AmTr_v1.0_scaffold00005.29, evm_27.TU.AmTr_v1.0_scaffold00005.3, evm_27.TU.AmTr_v1.0_scaffold00005.30, evm_27.TU.AmTr_v1.0_scaffold00005.36, evm_27.TU.AmTr_v1.0_scaffold00005.38, evm_27.TU.AmTr_v1.0_scaffold00005.4, evm_27.TU.AmTr_v1.0_scaffold00005.42, evm_27.TU.AmTr_v1.0_scaffold00005.43, evm_27.TU.AmTr_v1.0_scaffold00005.45, evm_27.TU.AmTr_v1.0_scaffold00005.47, evm_27.TU.AmTr_v1.0_scaffold00005.5, evm_27.TU.AmTr_v1.0_scaffold00005.53, evm_27.TU.AmTr_v1.0_scaffold00005.55,
evm_27.TU.AmTr_v1.0_scaffold00005.68, evm_27.TU.AmTr_v1.0_scaffold00005.69, evm_27.TU.AmTr_v1.0_scaffold00005.7, evm_27.TU.AmTr_v1.0_scaffold00005.72, evm_27.TU.AmTr_v1.0_scaffold00005.75, evm_27.TU.AmTr_v1.0_scaffold00005.79, evm_27.TU.AmTr_v1.0_scaffold00005.80, evm_27.TU.AmTr_v1.0_scaffold00005.85, evm_27.TU.AmTr_v1.0_scaffold00005.87, evm_27.TU.AmTr_v1.0_scaffold00005.9, evm_27.TU.AmTr_v1.0_scaffold00005.91, evm_27.TU.AmTr_v1.0_scaffold00005.92, evm_27.TU.AmTr_v1.0_scaffold00005.99, evm_27.TU.AmTr_v1.0_scaffold00006.100, evm_27.TU.AmTr_v1.0_scaffold00006.101, evm_27.TU.AmTr_v1.0_scaffold00006.102, evm_27.TU.AmTr_v1.0_scaffold00006.107, evm_27.TU.AmTr_v1.0_scaffold00006.108, evm_27.TU.AmTr_v1.0_scaffold00006.109, evm_27.TU.AmTr_v1.0_scaffold00006.111, evm_27.TU.AmTr_v1.0_scaffold00006.112, evm_27.TU.AmTr_v1.0_scaffold00006.121, evm_27.TU.AmTr_v1.0_scaffold00006.124, evm_27.TU.AmTr_v1.0_scaffold00006.131, evm_27.TU.AmTr_v1.0_scaffold00006.132,
evm_27.TU.AmTr_v1.0_scaffold00006.134, evm_27.TU.AmTr_v1.0_scaffold00006.137, evm_27.TU.AmTr_v1.0_scaffold00006.14, evm_27.TU.AmTr_v1.0_scaffold00006.140, evm_27.TU.AmTr_v1.0_scaffold00006.143, evm_27.TU.AmTr_v1.0_scaffold00006.146, evm_27.TU.AmTr_v1.0_scaffold00006.151, evm_27.TU.AmTr_v1.0_scaffold00006.157, evm_27.TU.AmTr_v1.0_scaffold00006.16, evm_27.TU.AmTr_v1.0_scaffold00006.163, evm_27.TU.AmTr_v1.0_scaffold00006.164, evm_27.TU.AmTr_v1.0_scaffold00006.167, evm_27.TU.AmTr_v1.0_scaffold00006.17, evm_27.TU.AmTr_v1.0_scaffold00006.171, evm_27.TU.AmTr_v1.0_scaffold00006.172, evm_27.TU.AmTr_v1.0_scaffold00006.173, evm_27.TU.AmTr_v1.0_scaffold00006.181, evm_27.TU.AmTr_v1.0_scaffold00006.185, evm_27.TU.AmTr_v1.0_scaffold00006.19, evm_27.TU.AmTr_v1.0_scaffold00006.196, evm_27.TU.AmTr_v1.0_scaffold00006.200, evm_27.TU.AmTr_v1.0_scaffold00006.201, evm_27.TU.AmTr_v1.0_scaffold00006.202, evm_27.TU.AmTr_v1.0_scaffold00006.204, evm_27.TU.AmTr_v1.0_scaffold00006.206,
evm_27.TU.AmTr_v1.0_scaffold00006.208, evm_27.TU.AmTr_v1.0_scaffold00006.213, evm_27.TU.AmTr_v1.0_scaffold00006.221, evm_27.TU.AmTr_v1.0_scaffold00006.223, evm_27.TU.AmTr_v1.0_scaffold00006.224, evm_27.TU.AmTr_v1.0_scaffold00006.225, evm_27.TU.AmTr_v1.0_scaffold00006.226, evm_27.TU.AmTr_v1.0_scaffold00006.231, evm_27.TU.AmTr_v1.0_scaffold00006.236, evm_27.TU.AmTr_v1.0_scaffold00006.24, evm_27.TU.AmTr_v1.0_scaffold00006.246, evm_27.TU.AmTr_v1.0_scaffold00006.247, evm_27.TU.AmTr_v1.0_scaffold00006.250, evm_27.TU.AmTr_v1.0_scaffold00006.251, evm_27.TU.AmTr_v1.0_scaffold00006.259, evm_27.TU.AmTr_v1.0_scaffold00006.263, evm_27.TU.AmTr_v1.0_scaffold00006.264, evm_27.TU.AmTr_v1.0_scaffold00006.267, evm_27.TU.AmTr_v1.0_scaffold00006.270, evm_27.TU.AmTr_v1.0_scaffold00006.275, evm_27.TU.AmTr_v1.0_scaffold00006.276, evm_27.TU.AmTr_v1.0_scaffold00006.288, evm_27.TU.AmTr_v1.0_scaffold00006.291, evm_27.TU.AmTr_v1.0_scaffold00006.292, evm_27.TU.AmTr_v1.0_scaffold00006.294,
evm_27.TU.AmTr_v1.0_scaffold00006.296, evm_27.TU.AmTr_v1.0_scaffold00006.3, evm_27.TU.AmTr_v1.0_scaffold00006.30, evm_27.TU.AmTr_v1.0_scaffold00006.302, evm_27.TU.AmTr_v1.0_scaffold00006.308, evm_27.TU.AmTr_v1.0_scaffold00006.318, evm_27.TU.AmTr_v1.0_scaffold00006.322, evm_27.TU.AmTr_v1.0_scaffold00006.37, evm_27.TU.AmTr_v1.0_scaffold00006.39, evm_27.TU.AmTr_v1.0_scaffold00006.46, evm_27.TU.AmTr_v1.0_scaffold00006.53, evm_27.TU.AmTr_v1.0_scaffold00006.6, evm_27.TU.AmTr_v1.0_scaffold00006.65, evm_27.TU.AmTr_v1.0_scaffold00006.69, evm_27.TU.AmTr_v1.0_scaffold00006.76, evm_27.TU.AmTr_v1.0_scaffold00006.77, evm_27.TU.AmTr_v1.0_scaffold00006.78, evm_27.TU.AmTr_v1.0_scaffold00006.82, evm_27.TU.AmTr_v1.0_scaffold00006.84, evm_27.TU.AmTr_v1.0_scaffold00006.85, evm_27.TU.AmTr_v1.0_scaffold00006.88, evm_27.TU.AmTr_v1.0_scaffold00006.89, evm_27.TU.AmTr_v1.0_scaffold00007.111, evm_27.TU.AmTr_v1.0_scaffold00007.112, evm_27.TU.AmTr_v1.0_scaffold00007.116,
evm_27.TU.AmTr_v1.0_scaffold00007.12, evm_27.TU.AmTr_v1.0_scaffold00007.121, evm_27.TU.AmTr_v1.0_scaffold00007.122, evm_27.TU.AmTr_v1.0_scaffold00007.129, evm_27.TU.AmTr_v1.0_scaffold00007.130, evm_27.TU.AmTr_v1.0_scaffold00007.133, evm_27.TU.AmTr_v1.0_scaffold00007.138, evm_27.TU.AmTr_v1.0_scaffold00007.139, evm_27.TU.AmTr_v1.0_scaffold00007.14, evm_27.TU.AmTr_v1.0_scaffold00007.141, evm_27.TU.AmTr_v1.0_scaffold00007.144, evm_27.TU.AmTr_v1.0_scaffold00007.150, evm_27.TU.AmTr_v1.0_scaffold00007.153, evm_27.TU.AmTr_v1.0_scaffold00007.154, evm_27.TU.AmTr_v1.0_scaffold00007.155, evm_27.TU.AmTr_v1.0_scaffold00007.166, evm_27.TU.AmTr_v1.0_scaffold00007.167, evm_27.TU.AmTr_v1.0_scaffold00007.172, evm_27.TU.AmTr_v1.0_scaffold00007.175, evm_27.TU.AmTr_v1.0_scaffold00007.176, evm_27.TU.AmTr_v1.0_scaffold00007.178, evm_27.TU.AmTr_v1.0_scaffold00007.179, evm_27.TU.AmTr_v1.0_scaffold00007.186, evm_27.TU.AmTr_v1.0_scaffold00007.19, evm_27.TU.AmTr_v1.0_scaffold00007.193,
evm_27.TU.AmTr_v1.0_scaffold00007.194, evm_27.TU.AmTr_v1.0_scaffold00007.195, evm_27.TU.AmTr_v1.0_scaffold00007.198, evm_27.TU.AmTr_v1.0_scaffold00007.2, evm_27.TU.AmTr_v1.0_scaffold00007.200, evm_27.TU.AmTr_v1.0_scaffold00007.201, evm_27.TU.AmTr_v1.0_scaffold00007.204, evm_27.TU.AmTr_v1.0_scaffold00007.207, evm_27.TU.AmTr_v1.0_scaffold00007.213, evm_27.TU.AmTr_v1.0_scaffold00007.215, evm_27.TU.AmTr_v1.0_scaffold00007.225, evm_27.TU.AmTr_v1.0_scaffold00007.227, evm_27.TU.AmTr_v1.0_scaffold00007.239, evm_27.TU.AmTr_v1.0_scaffold00007.24, evm_27.TU.AmTr_v1.0_scaffold00007.246, evm_27.TU.AmTr_v1.0_scaffold00007.249, evm_27.TU.AmTr_v1.0_scaffold00007.265, evm_27.TU.AmTr_v1.0_scaffold00007.273, evm_27.TU.AmTr_v1.0_scaffold00007.275, evm_27.TU.AmTr_v1.0_scaffold00007.277, evm_27.TU.AmTr_v1.0_scaffold00007.279, evm_27.TU.AmTr_v1.0_scaffold00007.281, evm_27.TU.AmTr_v1.0_scaffold00007.282, evm_27.TU.AmTr_v1.0_scaffold00007.283, evm_27.TU.AmTr_v1.0_scaffold00007.284

Regulon: evm_27.TU.AmTr_v1.0_scaffold00071.194 targets
